Tryptophan metabolism - Methylococcus mesophilus
KEGG pathway mmeo00380
Organism: Methylococcus mesophilus (Prokaryotes > Bacteria > other Gammaproteobacteria > Methylococcus)
The steps and any description are KEGG's general ones. This genome's genes are matched to them by orthology.
Class: Metabolism > Amino acid metabolism

## Reactions
(Indol-3-yl)acetamide => Indole-3-acetate. (Indol-3-yl)acetamide + H2O <=> Indole-3-acetate + Ammonia (R03096, EC 3.5.1.4). Catalysed by amidase: OOT43_17530.
2-Oxoadipate => Glutaryl-CoA. 2-Oxoadipate + CoA + NAD+ <=> Glutaryl-CoA + CO2 + NADH + H+ (R01933, EC 1.2.1.-). Catalysed by dihydrolipoyl dehydrogenase: lpdA (OOT43_13560); 2-oxoglutarate dehydrogenase E2 component (dihydrolipoamide succinyltransferase): odhB (OOT43_05385).
